Organism: Exiguobacterium artemiae 255-15. Proteins placed by automatic annotation (unreviewed entries).

Member: beta-ketoacyl-[acyl-carrier-protein] synthase III (EC 2.3.1.180); branched-chain beta-ketoacyl-[acyl-carrier-protein] synthase (EC 2.3.1.300). Genes: fabH (Exig_2064, B1YJD5)
  malonyl-[ACP] + acetyl-CoA + H(+) = 3-oxobutanoyl-[ACP] + CO2 + CoA [RHEA:12080]
  2-methylpropanoyl-CoA + malonyl-[ACP] + H(+) = 4-methyl-3-oxopentanoyl-[ACP] + CO2 + CoA [RHEA:42268]
  3-methylbutanoyl-CoA + malonyl-[ACP] + H(+) = 5-methyl-3-oxohexanoyl-[ACP] + CO2 + CoA [RHEA:42272]
  (2S)-2-methylbutanoyl-CoA + malonyl-[ACP] + H(+) = (4S)-4-methyl-3-oxohexanoyl-[ACP] + CO2 + CoA [RHEA:42276]
Member: 3-oxoacyl-[acyl-carrier-protein] reductase (EC 1.1.1.100). Genes: Exig_1908 (B1YIN4)
  a (3R)-hydroxyacyl-[ACP] + NADP(+) = a 3-oxoacyl-[ACP] + NADPH + H(+) [RHEA:17397]
Member: beta-ketoacyl-[acyl-carrier-protein] synthase I (EC 2.3.1.41); beta-ketoacyl-[acyl-carrier-protein] synthase II (EC 2.3.1.179). Genes: Exig_2063 (B1YJD4)
  a fatty acyl-[ACP] + malonyl-[ACP] + H(+) = a 3-oxoacyl-[ACP] + holo-[ACP] + CO2 [RHEA:22836]
  (9Z)-hexadecenoyl-[ACP] + malonyl-[ACP] + H(+) = 3-oxo-(11Z)-octadecenoyl-[ACP] + holo-[ACP] + CO2 [RHEA:55040]
Other members. Genes: Exig_0901 (B1YLP8)

Pathway: fatty acid biosynthesis (lipid metabolism) in Exiguobacterium artemiae 255-15.
